S-adenosyl-L-methionine biosynthesis in Stenotrophomonas panacihumi

Class: Amino-acid biosynthesis. Proteins placed by automatic annotation (unreviewed entries).

Sub-pathway: S-adenosyl-L-methionine from L-methionine
Step 1 of 1: methionine adenosyltransferase (EC 2.5.1.6). Genes: metK (ARC20_13830, A0A0R0A1Z0)
  L-methionine + ATP + H2O = S-adenosyl-L-methionine + phosphate + diphosphate [RHEA:21080]
